RNA polymerase in Roseicitreum antarcticum ZS2-28

Genome GCF_014681765.1 (Alphaproteobacteria); 7 of 16 orthologous groups present.

- RpoA, DNA-directed RNA polymerase, alpha subunit/40 kD subunit (COG0202): H9529_RS13475 (WP_092885392.1, 338 aa)
- RpoB, DNA-directed RNA polymerase, beta subunit/140 kD subunit (COG0085): H9529_RS13315 (WP_092892380.1, 1377 aa)
- RpoC, DNA-directed RNA polymerase, beta' subunit/160 kD subunit (COG0086): H9529_RS13320 (WP_092892382.1, 1413 aa)
- RpoD, DNA-directed RNA polymerase, sigma subunit (sigma70/sigma32) (COG0568): H9529_RS05805 (WP_092890867.1, 284 aa), H9529_RS06600 (WP_092888116.1, 299 aa), H9529_RS13945 (WP_092885208.1, 292 aa), H9529_RS16240 (WP_092886957.1, 666 aa)
- RpoE, DNA-directed RNA polymerase specialized sigma subunit, sigma24 family (COG1595): H9529_RS02845 (WP_092891314.1, 191 aa), H9529_RS03445 (WP_092891410.1, 213 aa), H9529_RS09850 (WP_305367293.1, 184 aa), H9529_RS18850 (WP_176847088.1, 265 aa), H9529_RS18860 (WP_092889122.1, 206 aa), H9529_RS21280 (WP_092889204.1, 322 aa)
- RpoN, DNA-directed RNA polymerase specialized sigma subunit, sigma54 homolog (COG1508): H9529_RS08055 (WP_092887347.1, 436 aa)
- RpoZ, DNA-directed RNA polymerase, subunit K/omega (COG1758): H9529_RS10025 (WP_092890186.1, 118 aa)
Not found in this genome: RpoE (COG3343), RpoEps (COG5503), RpoF (COG1460), FliA (COG1191), RPB5 (COG2012), RPB7 (COG1095), RPB9 (COG1594), RPB11 (COG1761), RPC10 (COG1996)
